Glycerophospholipid metabolism - Lagenorhynchus albirostris (white-beaked dolphin)
KEGG pathway lalb00564
Organism: Lagenorhynchus albirostris (white-beaked dolphin) (Eukaryotes > Animals > Mammals > Artiodactyla)
The steps and any description are KEGG's general ones. This genome's genes are matched to them by orthology.
Class: Metabolism > Lipid metabolism

Phosphatidylcholine (PC) biosynthesis, choline => PC (module M00090, complete in this genome):
1. Choline => Choline phosphate. ATP + Choline <=> ADP + Choline phosphate (R01021, EC 2.7.1.32). Catalysed by choline/ethanolamine kinase: CHKA (132525557), CHKB (132529721).
2. Choline phosphate => CDP-choline. CTP + Choline phosphate <=> Diphosphate + CDP-choline (R01890, EC 2.7.7.15). Catalysed by choline-phosphate cytidylyltransferase: PCYT1B (132513617), PCYT1A (132521121).
3. CDP-choline => Phosphatidylcholine. CDP-choline + 1,2-Diacyl-sn-glycerol <=> CMP + Phosphatidylcholine (R01321, EC 2.7.8.2). Catalysed by diacylglycerol cholinephosphotransferase: CHPT1 (132528762); choline/ethanolamine phosphotransferase: CEPT1 (132514530).

Phosphatidylcholine (PC) biosynthesis, PE => PC (module M00091, complete in this genome):
1. Phosphatidylethanolamine => Phosphatidyl-N-methylethanolamine. S-Adenosyl-L-methionine + Phosphatidylethanolamine <=> S-Adenosyl-L-homocysteine + Phosphatidyl-N-methylethanolamine (R02056, EC 2.1.1.17). Catalysed by phosphatidylethanolamine/phosphatidyl-N-methylethanolamine N-methyltransferase: PEMT (132511827).
2. Phosphatidyl-N-methylethanolamine => Phosphatidyl-N-dimethylethanolamine. S-Adenosyl-L-methionine + Phosphatidyl-N-methylethanolamine <=> S-Adenosyl-L-homocysteine + Phosphatidyl-N-dimethylethanolamine (R03424, EC 2.1.1.71). Catalysed by phosphatidylethanolamine/phosphatidyl-N-methylethanolamine N-methyltransferase: PEMT.
3. Phosphatidyl-N-dimethylethanolamine => Phosphatidylcholine. S-Adenosyl-L-methionine + Phosphatidyl-N-dimethylethanolamine <=> S-Adenosyl-L-homocysteine + Phosphatidylcholine (R01320, EC 2.1.1.71). Catalysed by phosphatidylethanolamine/phosphatidyl-N-methylethanolamine N-methyltransferase: PEMT.

Phosphatidylethanolamine (PE) biosynthesis, ethanolamine => PE (module M00092, complete in this genome):
1. Ethanolamine => Ethanolamine phosphate. ATP + Ethanolamine <=> ADP + Ethanolamine phosphate (R01468, EC 2.7.1.82). Catalysed by ethanolamine kinase: ETNK2 (132515736), ETNK1 (132529776); choline/ethanolamine kinase: CHKA, CHKB.
2. Ethanolamine phosphate => CDP-ethanolamine. CTP + Ethanolamine phosphate <=> Diphosphate + CDP-ethanolamine (R02038, EC 2.7.7.14). Catalysed by ethanolamine-phosphate cytidylyltransferase: PCYT2 (132511295).
3. CDP-ethanolamine => Phosphatidylethanolamine. CDP-ethanolamine + 1,2-Diacyl-sn-glycerol <=> CMP + Phosphatidylethanolamine (R02057, EC 2.7.8.1). Catalysed by ethanolaminephosphotransferase: SELENOI (132531207); choline/ethanolamine phosphotransferase: CEPT1.

Phosphatidylethanolamine (PE) biosynthesis, PA => PS => PE (module M00093, partly present):
1. Phosphatidate => CDP-diacylglycerol. CTP + Phosphatidate <=> Diphosphate + CDP-diacylglycerol (R01799, EC 2.7.7.41). Catalysed by phosphatidate cytidylyltransferase: CDS2 (132506537), CDS1 (132519734).
2. CDP-diacylglycerol => Phosphatidylserine. Reaction R01800. No gene is listed for this step.
3. Phosphatidylserine => Phosphatidylethanolamine. Phosphatidylserine <=> Phosphatidylethanolamine + CO2 (R02055, EC 4.1.1.65). Catalysed by phosphatidylserine decarboxylase: PISD (132532282).

Further reactions:
Choline => Acetylcholine. Acetyl-CoA + Choline <=> CoA + Acetylcholine (R01023, EC 2.3.1.6). Catalysed by choline O-acetyltransferase: CHAT (132506918).
Acetylcholine => Choline. Acetylcholine + H2O <=> Choline + Acetate (R01026, EC 3.1.1.7). Catalysed by acetylcholinesterase: ACHE (132505114).
Choline phosphate => Choline. Choline phosphate + H2O <=> Choline + Orthophosphate (R06871, EC 3.1.3.75). Catalysed by phosphoethanolamine/phosphocholine phosphatase: PHOSPHO1 (132511672).
Phosphatidylcholine => Phosphatidate. Phosphatidylcholine + H2O <=> Phosphatidate + Choline (R01310, EC 3.1.4.4). Catalysed by phospholipase D1/2: PLD2 (132511805), PLD1 (132520999); phospholipase D3/4: PLD3 (132510174), PLD4 (132528923).
Phosphatidate => 1,2-Diacyl-sn-glycerol. Phosphatidate + H2O <=> 1,2-Diacyl-sn-glycerol + Orthophosphate (R02239, EC 3.1.3.4). Catalysed by phospholipid phosphatase: PLPP3 (132514744), PLPP1 (132516821), PLPP2 (132517867); phosphatidate phosphatase LPIN: LPIN3 (132505955), LPIN1 (132531839), LPIN2 (132532205); diacylglycerol diphosphate phosphatase / phosphatidate phosphatase: PLPP4 (132506876), PLPP5 (132512601).
1,2-Diacyl-sn-glycerol => Phosphatidate. ATP + 1,2-Diacyl-sn-glycerol <=> ADP + Phosphatidate (R02240, EC 2.7.1.107). Catalysed by diacylglycerol kinase (ATP): DGKH (132508545), DGKE (132511505), DGKK (132513853), DGKQ (132520101), DGKG (132521064), DGKD (132522002), DGKI (132524110), DGKB (132524270), DGKZ (132525826), DGKA (132529443).
Phosphatidylcholine => 1-Acyl-sn-glycero-3-phosphocholine. Phosphatidylcholine + H2O <=> 1-Acyl-sn-glycero-3-phosphocholine + Fatty acid (R01315, EC 3.1.1.4). Catalysed by secretory phospholipase A2: PLA2G3 (132504202), PLA2G1B (132504330), 132505565, PLA2G12B (132507368), PLA2G5 (132515158), 132515160, PLA2G2D (132515161), PLA2G2F (132515599), PLA2G12A (132519459), 132519645; phospholipase B1, membrane-associated: PLB1 (132531786); cytosolic phospholipase A2: PLA2G4A (132515781), 132519755, PLA2G4E (132519779), PLA2G4F (132519786), PLA2G4D (132519800); calcium-independent phospholipase A2: PLA2G6 (132528978); HRAS-like suppressor 3: 132525704.
1-Acyl-sn-glycero-3-phosphocholine => Phosphatidylcholine. Acyl-CoA + 1-Acyl-sn-glycero-3-phosphocholine <=> CoA + Phosphatidylcholine (R01318, EC 2.3.1.23). Catalysed by lysophosphatidylcholine acyltransferase / lyso-PAF acetyltransferase: LPCAT2 (132509896), 132515505, LPCAT1 (132518788); lysophospholipid acyltransferase: LPCAT4 (132518777); lysophospholipid acyltransferase 5: LPCAT3 (132529909).
Phosphatidylcholine => 2-Acyl-sn-glycero-3-phosphocholine. Phosphatidylcholine + H2O <=> 2-Acyl-sn-glycero-3-phosphocholine + Fatty acid (R01316, EC 3.1.1.32). Catalysed by HRAS-like suppressor 3: 132525704.
Phosphatidylcholine => 1-Acyl-sn-glycero-3-phosphocholine. Phosphatidylcholine + Sterol <=> 1-Acyl-sn-glycero-3-phosphocholine + Steryl ester (R02114, EC 2.3.1.43). Catalysed by lecithin-cholesterol acyltransferase: LCAT (132509519).
1-Acyl-sn-glycero-3-phosphocholine => sn-Glycero-3-phosphocholine. 1-Acyl-sn-glycero-3-phosphocholine + H2O <=> sn-Glycero-3-phosphocholine + Fatty acid (R02746, EC 3.1.1.5). Catalysed by lysophospholipase III: PLA2G15 (132510484); phospholipase B1, membrane-associated: PLB1; lysophospholipid hydrolase: PNPLA6 (132517695), PNPLA7 (132523107).
sn-Glycero-3-phosphocholine => sn-Glycerol 3-phosphate + Choline. sn-Glycero-3-phosphocholine + H2O <=> Choline + sn-Glycerol 3-phosphate (R01030, EC 3.1.4.2). Catalysed by glycerophosphocholine phosphodiesterase GPCPD1: GPCPD1 (132504775); glycerophosphocholine phosphodiesterase: 132526160.
sn-Glycerol 3-phosphate <=> Glycerone phosphate. sn-Glycerol 3-phosphate + NAD+ <=> Glycerone phosphate + NADH + H+ (R00842, EC 1.1.1.8). Catalysed by glycerol-3-phosphate dehydrogenase (NAD+): GPD1L (132527188), GPD1 (132529583), 132530667.
Glycerone phosphate => Acylglycerone phosphate. Acyl-CoA + Glycerone phosphate <=> CoA + Acylglycerone phosphate (R01013, EC 2.3.1.42). Catalysed by glyceronephosphate O-acyltransferase: GNPAT (132506785).
1-Acyl-sn-glycerol 3-phosphate => Phosphatidate. Phosphatidate + CoA <=> 1-Acyl-sn-glycerol 3-phosphate + Acyl-CoA (R02241, EC 2.3.1.51). Catalysed by lysophosphatidate acyltransferase: AGPAT2 (132523208), AGPAT1 (132527451); lysocardiolipin and lysophospholipid acyltransferase: LCLAT1 (132531361); lysophospholipid acyltransferase 1/2: MBOAT1 (132528224), MBOAT2 (132531499); lysophosphatidic acid acyltransferase / lysophosphatidylinositol acyltransferase: AGPAT3 (132521371); lysophosphatidiate acyltransferase: AGPAT5 (132512627).
sn-Glycerol 3-phosphate <=> Glycerone phosphate. sn-Glycerol 3-phosphate + FAD <=> Glycerone phosphate + FADH2 (R00848, EC 1.1.5.3). Catalysed by glycerol-3-phosphate dehydrogenase: GPD2 (132522369).
sn-Glycerol 3-phosphate => 1-Acyl-sn-glycerol 3-phosphate. sn-Glycerol 3-phosphate + Acyl-CoA <=> 1-Acyl-sn-glycerol 3-phosphate + CoA (R00851, EC 2.3.1.15). Catalysed by glycerol-3-phosphate O-acyltransferase 1/2: GPAM (132507043), GPAT2 (132531439).
CDP-glycerol => sn-Glycerol 3-phosphate. CDP-glycerol + H2O <=> CMP + sn-Glycerol 3-phosphate (R00855, EC 3.6.1.16). Catalysed by manganese-dependent ADP-ribose/CDP-alcohol diphosphatase: ADPRM (132511889).
Phosphatidylcholine => Phosphatidylserine. Phosphatidylcholine + L-Serine <=> Phosphatidylserine + Choline (R07377). Catalysed by phosphatidylserine synthase 1: PTDSS1 (132508018).
Phosphatidylserine => 2-Acyl-sn-glycero-3-phosphoserine. Phosphatidylserine + H2O <=> 2-Acyl-sn-glycero-3-phosphoserine + Fatty acid (R04034, EC 3.1.1.111, 3.1.1.32). Catalysed by phosphatidylserine sn-1 acylhydrolase: PLA1A (132521183); HRAS-like suppressor 3: 132525704.
2-Acyl-sn-glycero-3-phosphocholine => sn-Glycero-3-phosphocholine. 2-Acyl-sn-glycero-3-phosphocholine + H2O <=> sn-Glycero-3-phosphocholine + Fatty acid (R02747, EC 3.1.1.5). Catalysed by lysophospholipase II: LYPLA2 (132515122); phospholipase B1, membrane-associated: PLB1; lysophospholipid hydrolase: PNPLA6, PNPLA7.
Phosphatidylethanolamine => Phosphatidate. Phosphatidylethanolamine + H2O <=> Ethanolamine + Phosphatidate (R02051, EC 3.1.4.4). Catalysed by phospholipase D1/2: PLD2, PLD1; phospholipase D3/4: PLD3, PLD4.
Phosphatidylethanolamine => Ethanolamine phosphate + 1,2-Diacyl-sn-glycerol. Phosphatidylethanolamine + H2O <=> 1,2-Diacyl-sn-glycerol + Ethanolamine phosphate (R02052, EC 3.1.4.62). Catalysed by sphingomyelin synthase / ceramide phosphoethanolamine synthase / phosphatidylethanolamine phospholipase C: SGMS1 (132506818), SGMS2 (132519974); ceramide phosphoethanolamine synthase / phosphatidylethanolamine phospholipase C: SAMD8 (132507149).
Ethanolamine phosphate => Acetaldehyde. Ethanolamine phosphate + H2O <=> Acetaldehyde + Ammonia + Orthophosphate (R00748, EC 4.2.3.2). Catalysed by ethanolamine-phosphate phospho-lyase: ETNPPL (132519454).
Ethanolamine phosphate => Ethanolamine. Ethanolamine phosphate + H2O <=> Ethanolamine + Orthophosphate (R06870, EC 3.1.3.75). Catalysed by phosphoethanolamine/phosphocholine phosphatase: PHOSPHO1.
Phosphatidylethanolamine => 1-Acyl-sn-glycero-3-phosphoethanolamine. Phosphatidylethanolamine + H2O <=> 1-Acyl-sn-glycero-3-phosphoethanolamine + Fatty acid (R02053, EC 3.1.1.4). Catalysed by secretory phospholipase A2: PLA2G3, PLA2G1B, 132505565, PLA2G12B, PLA2G5, 132515160, PLA2G2D, PLA2G2F, PLA2G12A, 132519645; phospholipase B1, membrane-associated: PLB1; cytosolic phospholipase A2: PLA2G4A, 132519755, PLA2G4E, PLA2G4F, PLA2G4D; calcium-independent phospholipase A2: PLA2G6; HRAS-like suppressor 3: 132525704.
1-Acyl-sn-glycero-3-phosphoethanolamine => sn-Glycero-3-phosphoethanolamine. 1-Acyl-sn-glycero-3-phosphoethanolamine + H2O <=> Fatty acid + sn-Glycero-3-phosphoethanolamine (R03416, EC 3.1.1.5). Catalysed by phospholipase B1, membrane-associated: PLB1; lysophospholipid hydrolase: PNPLA6, PNPLA7.
sn-Glycero-3-phosphoethanolamine => Ethanolamine + sn-Glycerol 3-phosphate. sn-Glycero-3-phosphoethanolamine + H2O <=> Ethanolamine + sn-Glycerol 3-phosphate (R01470, EC 3.1.4.2). Catalysed by glycerophosphocholine phosphodiesterase GPCPD1: GPCPD1; glycerophosphocholine phosphodiesterase: 132526160.
1-Acyl-sn-glycero-3-phosphoethanolamine => Phosphatidylethanolamine. Phosphatidylethanolamine + CoA <=> 1-Acyl-sn-glycero-3-phosphoethanolamine + Acyl-CoA (R04480, EC 2.3.1.23). Catalysed by lysophospholipid acyltransferase: LPCAT4; lysophospholipid acyltransferase 5: LPCAT3; lysophospholipid acyltransferase 1/2: MBOAT1, MBOAT2.
Phosphatidylethanolamine => 2-Acyl-sn-glycero-3-phosphoethanolamine. Phosphatidylethanolamine + H2O <=> 2-Acyl-sn-glycero-3-phosphoethanolamine + Fatty acid (R02054, EC 3.1.1.32). Catalysed by HRAS-like suppressor 3: 132525704.
2-Acyl-sn-glycero-3-phosphoethanolamine => sn-Glycero-3-phosphoethanolamine. 2-Acyl-sn-glycero-3-phosphoethanolamine + H2O <=> Fatty acid + sn-Glycero-3-phosphoethanolamine (R03417, EC 3.1.1.5). Catalysed by lysophospholipase II: LYPLA2; phospholipase B1, membrane-associated: PLB1; lysophospholipid hydrolase: PNPLA6, PNPLA7.
Phosphatidylethanolamine => Phosphatidylserine. Phosphatidylethanolamine + L-Serine <=> Phosphatidylserine + Ethanolamine (R07376, EC 2.7.8.29). Catalysed by phosphatidylserine synthase 2: PTDSS2 (132525940).
CDP-diacylglycerol => Phosphatidylglycerophosphate. CDP-diacylglycerol + sn-Glycerol 3-phosphate <=> CMP + Phosphatidylglycerophosphate (R01801, EC 2.7.8.5). Catalysed by CDP-diacylglycerol---glycerol-3-phosphate 3-phosphatidyltransferase: PGS1 (132511532).
CDP-diacylglycerol + Phosphatidylglycerol => Cardiolipin. Phosphatidylglycerol + CDP-diacylglycerol <=> Cardiolipin + CMP (R02030, EC 2.7.8.41). Catalysed by cardiolipin synthase (CMP-forming): CRLS1 (132505561).
Monolysocardiolipin => Cardiolipin. Acyl-CoA + Monolysocardiolipin <=> CoA + Cardiolipin (R09037, EC 2.3.1.-). Catalysed by monolysocardiolipin acyltransferase: TAFAZZIN (132513828); lysocardiolipin and lysophospholipid acyltransferase: LCLAT1.
CDP-diacylglycerol => 1-Phosphatidyl-D-myo-inositol. CDP-diacylglycerol + myo-Inositol <=> CMP + 1-Phosphatidyl-D-myo-inositol (R01802, EC 2.7.8.11). Catalysed by CDP-diacylglycerol--inositol 3-phosphatidyltransferase: CDIPT (132505766).
1-Acylglycerophosphoinositol => 1-Phosphatidyl-D-myo-inositol. Acyl-CoA + 1-Acylglycerophosphoinositol <=> CoA + 1-Phosphatidyl-D-myo-inositol (R09034, EC 2.3.1.-). Catalysed by lysocardiolipin and lysophospholipid acyltransferase: LCLAT1; lysophospholipid acyltransferase 7: MBOAT7 (132509793); lysophosphatidic acid acyltransferase / lysophosphatidylinositol acyltransferase: AGPAT3.
1-Acyl-sn-glycero-3-phosphoserine => Phosphatidylserine. Acyl-CoA + 1-Acyl-sn-glycero-3-phosphoserine <=> CoA + Phosphatidylserine (R09035, EC 2.3.1.-). Catalysed by lysophospholipid acyltransferase: LPCAT4; lysophospholipid acyltransferase 5: LPCAT3; lysophospholipid acyltransferase 1/2: MBOAT1, MBOAT2.
1-Acyl-sn-glycero-3-phosphoglycerol => Phosphatidylglycerol. Acyl-CoA + 1-Acyl-sn-glycero-3-phosphoglycerol <=> CoA + Phosphatidylglycerol (R09036, EC 2.3.1.-). Catalysed by lysophosphatidylcholine acyltransferase / lyso-PAF acetyltransferase: LPCAT2, 132515505, LPCAT1; lysophospholipid acyltransferase: LPCAT4; lysocardiolipin and lysophospholipid acyltransferase: LCLAT1; lysophosphatidylglycerol acyltransferase 1: LPGAT1 (132509645).

Modules complete in this genome:
Phosphatidylcholine (PC) biosynthesis, choline => PC (M00090)
Phosphatidylcholine (PC) biosynthesis, PE => PC (M00091)
Phosphatidylethanolamine (PE) biosynthesis, ethanolamine => PE (M00092)
